Menaquinone biosynthesis in Acanthisitta chloris

Class: Quinol/quinone metabolism. Proteins placed by automatic annotation (unreviewed entries).

Member: 4-hydroxybenzoate polyprenyltransferase (EC 2.5.1.39). Genes: N310_09201 (A0A091N4H7)
  menadiol + (2E,6E,10E)-geranylgeranyl diphosphate = menaquinol-4 + diphosphate [RHEA:74083]
  all-trans-decaprenyl diphosphate + 4-hydroxybenzoate = 4-hydroxy-3-(all-trans-decaprenyl)benzoate + diphosphate [RHEA:44564]
